Isopentenyl diphosphate biosynthesis via DXP pathway in Priestia koreensis

Class: Isoprenoid biosynthesis. Proteins placed by automatic annotation (unreviewed entries).

Sub-pathway: isopentenyl diphosphate from 1-deoxy-D-xylulose 5-phosphate
Step 1 of 6: 1-deoxy-D-xylulose-5-phosphate reductoisomerase (EC 1.1.1.267). Genes: dxr (AMD01_12245, A0A0M0L7C9)
  2-C-methyl-D-erythritol 4-phosphate + NADP(+) = 1-deoxy-D-xylulose 5-phosphate + NADPH + H(+) [RHEA:13717]
Step 2 of 6: 2-C-methyl-D-erythritol 4-phosphate cytidylyltransferase (EC 2.7.7.60). Genes: ispD (AMD01_20150, A0A0M0KR23)
  2-C-methyl-D-erythritol 4-phosphate + CTP + H(+) = 4-CDP-2-C-methyl-D-erythritol + diphosphate [RHEA:13429]
Step 3 of 6: 4-(cytidine 5'-diphospho)-2-C-methyl-D-erythritol kinase (EC 2.7.1.148). Genes: ipk (AMD01_18430, A0A0M0KU54)
  4-CDP-2-C-methyl-D-erythritol + ATP = 4-CDP-2-C-methyl-D-erythritol 2-phosphate + ADP + H(+) [RHEA:18437]
Step 4 of 6: 2-C-methyl-D-erythritol 2,4-cyclodiphosphate synthase (EC 4.6.1.12). Genes: ispF (AMD01_20155, A0A0M0KPV1)
  4-CDP-2-C-methyl-D-erythritol 2-phosphate = 2-C-methyl-D-erythritol 2,4-cyclic diphosphate + CMP [RHEA:23864]
Step 5 of 6: (E)-4-hydroxy-3-methylbut-2-enyl-diphosphate synthase (flavodoxin) (EC 1.17.7.3). Genes: ispG (AMD01_14275, A0A0M0KYJ6)
  (2E)-4-hydroxy-3-methylbut-2-enyl diphosphate + oxidized [flavodoxin] + H2O + 2 H(+) = 2-C-methyl-D-erythritol 2,4-cyclic diphosphate + reduced [flavodoxin] [RHEA:43604]
Step 6 of 6: 4-hydroxy-3-methylbut-2-enyl diphosphate reductase (EC 1.17.7.4). Genes: ispH (AMD01_14225, A0A0M0KZ69)
  dimethylallyl diphosphate + 2 oxidized [2Fe-2S]-[ferredoxin] + H2O = (2E)-4-hydroxy-3-methylbut-2-enyl diphosphate + 2 reduced [2Fe-2S]-[ferredoxin] + 2 H(+) [RHEA:24825]
  isopentenyl diphosphate + 2 oxidized [2Fe-2S]-[ferredoxin] + H2O = (2E)-4-hydroxy-3-methylbut-2-enyl diphosphate + 2 reduced [2Fe-2S]-[ferredoxin] + 2 H(+) [RHEA:24488]
